D-ribose degradation in Corynebacterium choanae

Class: Carbohydrate metabolism. Proteins placed by automatic annotation (unreviewed entries).

Sub-pathway: D-ribose 5-phosphate from beta-D-ribopyranose
Step 2 of 2: ribokinase (EC 2.7.1.15). Genes: rbsK (CCHOA_07555, A0A3G6J806)
  D-ribose + ATP = D-ribose 5-phosphate + ADP + H(+) [RHEA:13697]
